Organism: Crocodylus porosus. Proteins placed by automatic annotation (unreviewed entries).

Sub-pathway: D-glyceraldehyde 3-phosphate and glycerone phosphate from D-glucose
Step 1 of 4: hexokinase (EC 2.7.1.1); glucokinase (EC 2.7.1.2). Genes: HK1 (A0A7M4EGA8), HKDC1 (A0A7M4EGC6), HK3 (A0A7M4F5U8)
  D-glucose + ATP = D-glucose 6-phosphate + ADP + H(+) [RHEA:17825]
  a D-hexose + ATP = a D-hexose 6-phosphate + ADP + H(+) [RHEA:22740]
Step 1 of 4: hexokinase (EC 2.7.1.1); glucokinase (EC 2.7.1.2). Genes: HKDC1 (A0A7M4EG97), HK3 (A0A7M4F6K5), HK2 (A0A7M4FFY4), HK1 (A0A7M4FV21)
  D-glucose + ATP = D-glucose 6-phosphate + ADP + H(+) [RHEA:17825]
  a D-hexose + ATP = a D-hexose 6-phosphate + ADP + H(+) [RHEA:22740]
  D-fructose + ATP = D-fructose 6-phosphate + ADP + H(+) [RHEA:16125]
Step 2 of 4: glucose-6-phosphate isomerase (EC 5.3.1.9). Genes: GPI (A0A7M4EAH1)
  alpha-D-glucose 6-phosphate = beta-D-fructose 6-phosphate [RHEA:11816]
Step 3 of 4: 6-phosphofructokinase (EC 2.7.1.11). Genes: PFKL (A0A7M4EA93), PFKP (A0A7M4EGM4), PFKM (A0A7M4EIG9)
  beta-D-fructose 6-phosphate + ATP = beta-D-fructose 1,6-bisphosphate + ADP + H(+) [RHEA:16109]
Step 4 of 4: fructose-bisphosphate aldolase (EC 4.1.2.13). Genes: ALDOB (A0A7M4F9G5), ALDOC (A0A7M4FBM1)
  beta-D-fructose 1,6-bisphosphate = D-glyceraldehyde 3-phosphate + dihydroxyacetone phosphate [RHEA:14729]

Sub-pathway: D-glyceraldehyde 3-phosphate from glycerone phosphate
Step 1 of 1: triose-phosphate isomerase (EC 5.3.1.1); methylglyoxal synthase (EC 4.2.3.3). Genes: TPI1 (A0A7M4FTZ7)
  D-glyceraldehyde 3-phosphate = dihydroxyacetone phosphate [RHEA:18585]
  dihydroxyacetone phosphate = methylglyoxal + phosphate [RHEA:17937]

Sub-pathway: pyruvate from D-glyceraldehyde 3-phosphate
Step 1 of 5: glyceraldehyde-3-phosphate dehydrogenase (phosphorylating) (EC 1.2.1.12); glyceraldehyde-3-phosphate dehydrogenase (NAD(P)(+)) (phosphorylating) (EC 1.2.1.59). Genes: GAPDHS (A0A7M4EJP6)
  D-glyceraldehyde 3-phosphate + phosphate + NAD(+) = (2R)-3-phospho-glyceroyl phosphate + NADH + H(+) [RHEA:10300]
Step 1 of 5: glyceraldehyde-3-phosphate dehydrogenase (phosphorylating) (EC 1.2.1.12); glyceraldehyde-3-phosphate dehydrogenase (NAD(P)(+)) (phosphorylating) (EC 1.2.1.59). Genes: GAPDH (A0A7M4EJS3)
  D-glyceraldehyde 3-phosphate + phosphate + NAD(+) = (2R)-3-phospho-glyceroyl phosphate + NADH + H(+) [RHEA:10300]
  S-nitroso-L-cysteinyl-[GAPDH] + L-cysteinyl-[protein] = L-cysteinyl-[GAPDH] + S-nitroso-L-cysteinyl-[protein] [RHEA:66684]
Step 2 of 5: phosphoglycerate kinase (EC 2.7.2.3). Genes: PGK1 (A0A7M4EN49)
  (2R)-3-phosphoglycerate + ATP = (2R)-3-phospho-glyceroyl phosphate + ADP [RHEA:14801]
Step 4 of 5: phosphopyruvate hydratase (EC 4.2.1.11). Genes: ENO1 (A0A7M4E3P9), ENO4 (A0A7M4EUM0)
  (2R)-2-phosphoglycerate = phosphoenolpyruvate + H2O [RHEA:10164]
Step 5 of 5: pyruvate kinase (EC 2.7.1.40). Genes: PKLR (A0A7M4E5M8), PKM (A0A7M4ED35)
  pyruvate + ATP = phosphoenolpyruvate + ADP + H(+) [RHEA:18157]

Not placed at a step:
Other members. Genes: ENO2 (A0A7M4FTX5)

Pathway: glycolysis (carbohydrate degradation) in Crocodylus porosus.
